A KEGG organism pathway
Organism: Abrus precatorius (Indian licorice) (Eukaryotes > Plants > Eudicots > Pea family)
Projected from a reference pathway through KEGG orthologs, so not all of it need apply to this organism.

[Reactions]
* GM1 => GM2. GM1 + H2O <=> GM2 + D-Galactose (R06010, EC 3.2.1.23). Catalysed by beta-galactosidase: 113854216.
* GM2 => GM3. GM2 + H2O <=> GM3 + N-Acetyl-D-galactosamine (R06004, EC 3.2.1.52). Catalysed by hexosaminidase: 113854558, 113856167, 113861412, 113872928.

The pathway described above: Glycosphingolipid biosynthesis - ganglio series - Abrus precatorius (Indian licorice)
KEGG pathway aprc00604
Class: Metabolism > Glycan biosynthesis and metabolism
